Organism: Microbacterium aurum. Proteins placed by automatic annotation (unreviewed entries).

Member: glucose-1-phosphate adenylyltransferase (EC 2.7.7.27). Genes: glgC (BOH66_10555, A0A1P8U941)
  alpha-D-glucose 1-phosphate + ATP + H(+) = ADP-alpha-D-glucose + diphosphate [RHEA:12120]
Member: maltokinase (EC 2.7.1.175). Genes: BOH66_07645 (A0A1P8U7Q9)
  D-maltose + ATP = alpha-maltose 1-phosphate + ADP + H(+) [RHEA:31915]
Other members. Genes: glgB (BOH66_08945, A0A1P8U8C0)

Pathway: glycogen biosynthesis (glycan biosynthesis) in Microbacterium aurum.
